MapMan bin: RNA processing > RNA modification > N6-threonylcarbamoylation > KEOPS/EKC threonylcarbamoyl-AMP synthase complex
Species: Amborella trichopoda
Database: MapMan bin assignment (PLAZA 5.0)
Identifier: 16.5.2.2
Parent bin: RNA processing > RNA modification > N6-threonylcarbamoylation
Child terms with annotated genes: RNA processing > RNA modification > N6-threonylcarbamoylation > KEOPS/EKC threonylcarbamoyl-AMP synthase complex > component KAE1 (1); RNA processing > RNA modification > N6-threonylcarbamoylation > KEOPS/EKC threonylcarbamoyl-AMP synthase complex > component BUD32 (1); RNA processing > RNA modification > N6-threonylcarbamoylation > KEOPS/EKC threonylcarbamoyl-AMP synthase complex > component PCC1 (2)

RNA processing > RNA modification > N6-threonylcarbamoylation > KEOPS/EKC threonylcarbamoyl-AMP synthase complex > component KAE1 (1):
- ATR0796G111

RNA processing > RNA modification > N6-threonylcarbamoylation > KEOPS/EKC threonylcarbamoyl-AMP synthase complex > component BUD32 (1):
ATR0665G226

RNA processing > RNA modification > N6-threonylcarbamoylation > KEOPS/EKC threonylcarbamoyl-AMP synthase complex > component PCC1 (2):
- ATR0602G202
- ATR1127G174
